1-deoxy-D-xylulose 5-phosphate biosynthesis in Jannaschia faecimaris

Class: Metabolic intermediate biosynthesis. Proteins placed by automatic annotation (unreviewed entries).

Sub-pathway: 1-deoxy-D-xylulose 5-phosphate from D-glyceraldehyde 3-phosphate and pyruvate
Step 1 of 1: 1-deoxy-D-xylulose-5-phosphate synthase (EC 2.2.1.7). Genes: dxs (SAMN05444004_10178, A0A1H3IRG7), dxs (SAMN05444004_11651, A0A1H3TDH5)
  D-glyceraldehyde 3-phosphate + pyruvate + H(+) = 1-deoxy-D-xylulose 5-phosphate + CO2 [RHEA:12605]
